A KEGG organism pathway
Organism: Cutibacterium modestum (Prokaryotes > Bacteria > Actinomycetota > Cutibacterium)
The steps and any description are KEGG's general ones. This genome's genes are matched to them by orthology.

Reaction sequence 1
(1) 3-Phospho-D-glycerate => 3-Phosphonooxypyruvate. 3-Phospho-D-glycerate + NAD+ <=> 3-Phosphonooxypyruvate + NADH + H+ (R01513, EC 1.1.1.95). Catalysed by D-3-phosphoglycerate dehydrogenase / 2-oxoglutarate reductase: BCB70_03010.
(2) 3-Phosphonooxypyruvate => O-Phospho-L-serine. O-Phospho-L-serine + 2-Oxoglutarate <=> 3-Phosphonooxypyruvate + L-Glutamate (R04173, EC 2.6.1.52). Catalysed by phosphoserine aminotransferase: BCB70_04045.
(3) O-Phospho-L-serine => L-Serine. O-Phospho-L-serine + H2O <=> L-Serine + Orthophosphate (R00582, EC 3.1.3.3). Catalysed by phosphoserine phosphatase: BCB70_08165.

Reaction sequence 2 (genes listed for only part of it)
(1) D-Ribulose 5-phosphate + Formaldehyde => D-arabino-Hex-3-ulose 6-phosphate. Reaction R05338. No gene is listed for this step.
(2) D-arabino-Hex-3-ulose 6-phosphate => D-Fructose 6-phosphate. Reaction R05339. No gene is listed for this step.
(3) D-Fructose 6-phosphate => D-Fructose 1,6-bisphosphate. ATP + D-Fructose 6-phosphate <=> ADP + D-Fructose 1,6-bisphosphate (R00756, EC 2.7.1.11). Catalysed by 6-phosphofructokinase 1: BCB70_07020; 6-phosphofructokinase 2: BCB70_05905; ATP-dependent phosphofructokinase / diphosphate-dependent phosphofructokinase: BCB70_06195.
(4) D-Fructose 1,6-bisphosphate <=> D-Glyceraldehyde 3-phosphate. D-Fructose 1,6-bisphosphate <=> Glycerone phosphate + D-Glyceraldehyde 3-phosphate (R01068, EC 4.1.2.13). Catalysed by fructose-bisphosphate aldolase, class I: BCB70_08305; fructose-bisphosphate aldolase, class II: BCB70_08365.

Further reactions
Glycine => L-Serine. 5,10-Methylenetetrahydrofolate + Glycine + H2O <=> Tetrahydrofolate + L-Serine (R00945, EC 2.1.2.1). Catalysed by glycine hydroxymethyltransferase: BCB70_04650.
2-Phospho-D-glycerate <=> Phosphoenolpyruvate. 2-Phospho-D-glycerate <=> Phosphoenolpyruvate + H2O (R00658, EC 4.2.1.11). Catalysed by enolase 1/2/3: BCB70_03690.
Oxaloacetate => (S)-Malate. (S)-Malate + NAD+ <=> Oxaloacetate + NADH + H+ (R00342, EC 1.1.1.37). Catalysed by malate dehydrogenase: BCB70_09675.
(2R)-3-Sulfolactate => 3-Sulfopyruvate. (2R)-3-Sulfolactate + NAD+ <=> 3-Sulfopyruvate + NADH + H+ (R07136, EC 1.1.1.37). Catalysed by malate dehydrogenase: BCB70_09675.
L-Serine => 5,10-Methylenetetrahydromethanopterin. L-Serine + 5,6,7,8-Tetrahydromethanopterin <=> 5,10-Methylenetetrahydromethanopterin + Glycine + H2O (R09099, EC 2.1.2.1). Catalysed by glycine hydroxymethyltransferase: BCB70_04650.
2-Phospho-D-glycerate <=> 3-Phospho-D-glycerate (R01518, EC 5.4.2.11). Catalysed by 2,3-bisphosphoglycerate-dependent phosphoglycerate mutase: BCB70_00645, BCB70_04675.

The pathway described above: Methane metabolism - Cutibacterium modestum
KEGG pathway prl00680
Class: Metabolism > Energy metabolism

Methane is metabolized principally by methanotrophs and methanogens in the global carbon cycle. Methanotrophs consume methane as the only source of carbon, while methanogens produce methane as a metabolic byproduct. Methylotrophs, which are microorganisms that can obtain energy for growth by oxidizing one-carbon compounds, such as methanol and methane, are situated between methanotrophs and methanogens. Methanogens can obtain energy for growth by converting a limited number of substrates to methane under anaerobic conditions. Three types of methanogenic pathways are known: CO2 to methane, methanol to methane, and acetate to methane. Methanogens use 2-mercaptoethanesulfonate (CoM; coenzyme M) as the terminal methyl carrier in methanogenesis and have four enzymes for CoM biosynthesis. Coenzyme B-Coenzyme M heterodisulfide reductase (Hdr), requiring for the final reaction steps of methanogenic pathway, is divided into two types: cytoplasmic HdrABC in most methanogens and membrane-bound HdrED in Methanosarcina species. In methanotrophs and methyltrophs methane is oxidized to form formaldehyde, which is at the diverging point for further oxidation to CO2 for energy source and assimilation for biosynthesis. There are three pathways that convert formaldehyde to C2 or C3 compounds: serine pathway, ribulose monophosphate pathway, and xylulose monophosphate pathway. The first two pathways are found in prokaryotes and the third is found in yeast. As a special case of methylotrophs, various amines can be used as carbon sources in trimethylamine metabolism.

Modules complete in this genome
Serine biosynthesis, glycerate-3P => serine (M00020)
